# Homologous recombination - Spirillospora sp. NBC_01491
KEGG pathway spiq03440
Organism: Spirillospora sp. NBC_01491 (Prokaryotes > Bacteria > Actinomycetota > Spirillospora)
Derived from the reference map by orthology, which does not show that the pathway is active here.
Class: Genetic Information Processing > Replication and repair

Homologous recombination (HR) is essential for the accurate repair of DNA double-strand breaks (DSBs), potentially lethal lesions. HR takes place in the late S-G2 phase of the cell cycle and involves the generation of a single-stranded region of DNA, followed by strand invasion, formation of a Holliday junction, DNA synthesis using the intact strand as a template, branch migration and resolution. It is investigated that RecA/Rad51 family proteins play a central role. The breast cancer susceptibility protein Brca2 and the RecQ helicase BLM (Bloom syndrome mutated) are tumor suppressors that maintain genome integrity, at least in part, through HR.

## Genes
OHA34_13500: single-stranded DNA-binding protein [K03111]
OHA34_24025: single-stranded DNA-binding protein [K03111]
recF (OHA34_23805): DNA replication/repair protein RecF [K03629]
recR (OHA34_24250): recombination mediator RecR [K06187]
recA (OHA34_34185): recombinase RecA [K03553]
polA (OHA34_36755): DNA polymerase I [K02335; EC 2.7.7.7]
ruvA (OHA34_00730): Holliday junction branch migration protein RuvA [K03550]
ruvB (OHA34_00735): Holliday junction branch migration DNA helicase RuvB [K03551; EC 5.6.2.4]
ruvC (OHA34_00725): crossover junction endodeoxyribonuclease RuvC [K01159; EC 3.1.21.10]
OHA34_32960: ATP-dependent DNA helicase RecG [K03655; EC 5.6.2.4]
OHA34_08740: ATP-dependent RecD-like DNA helicase [K03581; EC 3.1.11.5]
dnaE (OHA34_07630): DNA polymerase III subunit alpha [K02337; EC 2.7.7.7]
dnaE (OHA34_36455): DNA polymerase III subunit alpha [K02337; EC 2.7.7.7]
dnaE (OHA34_37715): DNA polymerase III subunit alpha [K02337; EC 2.7.7.7]
dnaN (OHA34_23815): DNA polymerase III subunit beta [K02338; EC 2.7.7.7]
dnaN (OHA34_24135): DNA polymerase III subunit beta [K02338; EC 2.7.7.7]
OHA34_24240: DNA polymerase III subunit gamma and tau [K02343; EC 2.7.7.7]
holA (OHA34_34335): DNA polymerase III subunit delta [K02340; EC 2.7.7.7]
OHA34_21120: DNA polymerase III subunit delta' [K02341; EC 2.7.7.7]
OHA34_33870: TerD family protein [K02342; EC 2.7.7.7]
OHA34_35445: DEDD exonuclease domain-containing protein [K02342; EC 2.7.7.7]
OHA34_35855: primosomal protein N' [K04066; EC 5.6.2.4]
